Tetrahydrofolate interconversion in [Mannheimia] succiniciproducens MBEL55E

Class: One-carbon metabolism. Proteins placed by automatic annotation (unreviewed entries).

Member: methylenetetrahydrofolate reductase (NADH) (EC 1.5.1.54); methylenetetrahydrofolate reductase [NAD(P)H] (EC 1.5.1.20). Genes: metF (MS0787, Q65UG6)
  (6S)-5-methyl-5,6,7,8-tetrahydrofolate + NAD(+) = (6R)-5,10-methylene-5,6,7,8-tetrahydrofolate + NADH + H(+) [RHEA:19821]
